Folate biosynthesis in Terricaulis silvestris 0127 4

Genome GCF_009792355.1 (Alphaproteobacteria); 6 of 9 orthologous groups present.

- FolE, GTP cyclohydrolase I (COG0302; EC 3.5.4.16): DSM104635_RS05765 (WP_158765291.1, 204 aa), DSM104635_RS09400 (WP_158765952.1, 191 aa)
- FolB, Dihydroneopterin aldolase (COG1539; EC 4.1.2.25): DSM104635_RS15620 (WP_158767100.1, 126 aa), DSM104635_RS15630 (WP_158767102.1, 120 aa)
- FolK, 7,8-dihydro-6-hydroxymethylpterin-pyrophosphokinase (COG0801; EC 2.7.6.3): DSM104635_RS10750 (WP_158766194.1, 174 aa)
- FolP, Dihydropteroate synthase (COG0294; EC 2.5.1.15): DSM104635_RS05600 (WP_228445891.1, 273 aa)
- FolC, Folylpolyglutamate synthase/Dihydrofolate synthase (COG0285; EC 6.3.2.12;EC 6.3.2.17): DSM104635_RS08935 (WP_158765868.1, 402 aa), DSM104635_RS17355 (WP_158767428.1, 428 aa)
- FolA, Dihydrofolate reductase (COG0262; EC 1.5.1.3): DSM104635_RS04715 (WP_158765095.1, 187 aa), DSM104635_RS04970 (WP_158765142.1, 230 aa), DSM104635_RS11655 (WP_158766364.1, 186 aa), DSM104635_RS13705 (WP_158766743.1, 173 aa), DSM104635_RS16410 (WP_158767246.1, 210 aa), DSM104635_RS16425 (WP_158767249.1, 180 aa)
Not found in this genome: FolE2 (COG1469), NIF3 (COG0327), PhoA (COG1785)
